Hexose metabolism in Trichuris muris

Class: Carbohydrate metabolism. Proteins placed by automatic annotation (unreviewed entries).

Member: hexokinase (EC 2.7.1.1); glucokinase (EC 2.7.1.2). Genes: A0A5S6R2L2
  D-glucose + ATP = D-glucose 6-phosphate + ADP + H(+) [RHEA:17825]
  a D-hexose + ATP = a D-hexose 6-phosphate + ADP + H(+) [RHEA:22740]
Member: hexokinase (EC 2.7.1.1); glucokinase (EC 2.7.1.2). Genes: A0A5S6QD92
  D-glucose + ATP = D-glucose 6-phosphate + ADP + H(+) [RHEA:17825]
  a D-hexose + ATP = a D-hexose 6-phosphate + ADP + H(+) [RHEA:22740]
  D-fructose + ATP = D-fructose 6-phosphate + ADP + H(+) [RHEA:16125]
Member: hexokinase (EC 2.7.1.1); glucokinase (EC 2.7.1.2). Genes: A0A5S6QLY4
  D-glucose + ATP = D-glucose 6-phosphate + ADP + H(+) [RHEA:17825]
  a D-hexose + ATP = a D-hexose 6-phosphate + ADP + H(+) [RHEA:22740]
  D-fructose + ATP = D-fructose 6-phosphate + ADP + H(+) [RHEA:16125]
  D-mannose + ATP = D-mannose 6-phosphate + ADP + H(+) [RHEA:11028]
